EMBL GEMs Caulobacter henricii CF287, a genome-scale metabolic model of Caulobacter henricii CF287: subsystems with one or two reactions
The model file names no subsystems; reactions are grouped by the subsystem or pathway that their identifiers have in BiGG, VMH, KEGG or MetaCyc, so a group may be only a fragment of its pathway.

1. R Propane 1 2 diol dehydratase
   (R)-Propane-1,2-diol => H2O + Propanal  (cytosol)
2. Methylmalonate-semialdehyde dehydrogenase (propanol), EC 1.2.1.87
   CoA + NAD+ + Propanal <=> H+ + NADH + Propanoyl-CoA  (cytosol)
   Genes: WP_035075367.1
Subsystem: 1 2 Propanediol Catabolism

1. 3-oxoadipyl-CoA thiolase, EC 2.3.1.174
   CoA + 3-Oxoadipyl-CoA => Acetyl-CoA + Succinyl-CoA  (cytosol)
   Genes: WP_035076735.1 or WP_035077475.1
Subsystem: Benzoate degradation

1. 4-Aminobutyraldehyde:NAD+ oxidoreductase, EC 1.2.1.3
   4-Aminobutanal + H2O + NADP+ => 4-Aminobutanoate + 2 H+ + NADPH  (cytosol)
   Genes: WP_035077302.1
Subsystem: Urea cycle and metabolism of amino groups

1. Adenylate kinase (d form)
   DAMP + DATP <=> 2 DADP  (cytosol)
   Genes: WP_035080006.1
2. Sulfate adenylyltransferase, EC 2.7.7.4
   ATP + H+ + Sulfate => Adenosine 5'-phosphosulfate + Diphosphate  (cytosol)
   Genes: WP_035073000.1 and WP_051965094.1
Subsystem: Nucleotides

1. 4 amino 5 hydroxymethyl 2 methylpyrimidine synthetase
   5-amino-1-(5-phospho-D-ribosyl)imidazole + H2O => 4-Amino-5-hydroxymethyl-2-methylpyrimidine + Glycolaldehyde + 0.5 O2 + Phosphate  (cytosol)
   Genes: WP_035070259.1
Subsystem: Coenzymes and prosthetic groups

1. Phosphoribosylaminoimidazole carboxylase  ATP dependent
   5-amino-1-(5-phospho-D-ribosyl)imidazole + ATP + CO2 + H2O => 5-amino-1-(5-phospho-D-ribosyl)imidazole-4-carboxylate + ADP + 2 H+ + Phosphate  (cytosol)
   Genes: WP_035072237.1 and WP_035072240.1
Subsystem: Purine metabolism (De novo)

1. Phosphoribosylaminoimidazole carboxylase, EC 4.1.1.21
   5-amino-1-(5-phospho-D-ribosyl)imidazole + CO2 <=> 5-amino-1-(5-phospho-D-ribosyl)imidazole-4-carboxylate + H+  (cytosol)
   Genes: WP_035072237.1 and WP_035072240.1
Subsystem: IMP Biosynthesis

1. Pyruvate dehydrogenase (dihydrolipoamide dehydrogenase) reversible, EC 1.8.1.4
   NAD+ + Dihydrolipoamide => H+ + NADH + Lipoamide  (cytosol)
   Genes: WP_035073923.1 or WP_035074979.1
2. Oxoglutarate dehydrogenase (lipoamide), EC 1.2.4.2
   2-Oxoglutarate + H+ + Lipoamide <=> CO2 + S Succinyldihydrolipoamide  (cytosol)
   Genes: WP_035073913.1
Subsystem: TCA cycle

1. D-alanine transaminase, EC 2.6.1.21
   2-Oxoglutarate + D-Alanine <=> D-Glutamate + Pyruvate  (cytosol)
   Genes: WP_035076517.1
Subsystem: Stickland Reaction

1. Betaine-aldehyde dehydrogenase, EC 1.2.1.8
   Betaine aldehyde + H2O + NAD+ => Glycine betaine + 2 H+ + NADH  (cytosol)
2. L-cysteine, EC 4.2.1.22
   Hydrogen sulfide + L-Serine => L-Cysteine + H2O  (cytosol)
   Genes: WP_035080914.1
Subsystem: Glycine, serine and threonine metabolism

1. CHOLINE-SULFATASE-RXN, EC 3.1.6.6
   H2O + Choline sulfate => Choline + H+ + Sulfate  (cytosol)
   Genes: WP_035079851.1
Subsystem: Alternate Carbon and Nitrogen source, Amines and Polyamines Metabolism

1. Deoxyguanosine kinase, EC 2.7.1.113, 2.7.1.145, 2.7.1.74
   ATP + Deoxyguanosine => ADP + DGMP + H+  (cytosol)
2. Gnnuc, EC 3.2.2.8
   Guanosine + H2O => Guanine + D-Ribose  (cytosol)
   Genes: WP_035074857.1
Subsystem: Purine metabolism

1. 6,7-dihydropteridine reductase, EC 1.5.1.34
   H+ + NADH + 6,7-Dihydrobiopterin => NAD+ + Tetrahydrobiopterin  (cytosol)
Subsystem: Tetrahydrobiopterin

1. Endoglucanase (beta-1,4 glc) (extracellular)
   124 H2O + Celluose (n=500 repeating units, beta-1,4 glc) => 125 Cellulose (n=4 repeating units)  (extracellular space)
   Genes: WP_035072953.1
Subsystem: Cellulose Metabolism

1. D Fructose 1 phosphate D glyceraldehyde 3 phosphate lyase, EC 4.1.2.13
   D-Fructose 1-phosphate <=> Dihydroxyacetone phosphate + D-Glyceraldehyde  (cytosol)
   Genes: WP_035071571.1
2. D sorbitol dehydrogenase  D fructose producing, EC 1.1.1.15
   NAD+ + D-Sorbitol => D-Fructose + H+ + NADH  (cytosol)
Subsystem: Fructose and mannose metabolism

1. Formate dehydrogenase, EC 1.2.1.2
   Formate + NAD+ => CO2 + NADH  (cytosol)
   Genes: WP_035080036.1 and WP_035080040.1
Subsystem: Methane metabolism

1. Ferredoxin---NADP+ reductase, EC 1.18.1.2
   H+ + NADP+ + 2 Reduced ferredoxin <=> NADPH + 2 Oxidized ferredoxin  (cytosol)
2. Mehler reaction, EC 1.6.3.2
   H+ + NADPH + 0.5 O2 => H2O + NADP+  (cytosol)
   Genes: WP_035081390.1
Subsystem: Photosynthesis

1. GADktpp, EC 1.1.99.3
   FAD [cytosol] + D-Gluconate [periplasm] <=> FADH2 [cytosol] + 2-Dehydro-D-gluconate [periplasm]
   Genes: WP_035075896.1 and WP_099052287.1
Subsystem: Glycolysis

1. Glyoxylate oxidase
   Glyoxylate + H2O + NAD+ => 2 H+ + NADH + Oxalate  (cytosol)
   Genes: WP_035077302.1
Subsystem: Glyoxylate and dicarboxylate metabolism

1. Glyoxalase I; Ni-dependent, EC 4.4.1.5
   (R)-S-Lactoylglutathione <=> Reduced glutathione + Methylglyoxal  (cytosol)
   Genes: WP_035075823.1
Subsystem: Calvin cycle/Pentose phosphate pathway

1. Glutathione peridoxase, EC 1.11.1.9
   2 Reduced glutathione + Hydrogen peroxide => Oxidized glutathione + 2 H2O  (cytosol)
   Genes: WP_035074976.1
2. 5-Oxoproline amidohydrolase (ATP-hydrolysing) (ir), EC 3.5.2.9
   ATP + 2 H2O + 5-Oxoproline => ADP + L-Glutamate + H+ + Phosphate  (cytosol)
   Genes: WP_051965257.1
Subsystem: Glutathione metabolism

1. Ferredoxin NADPH linked hydrogenase
   2 H2 + NADP+ + Ferredoxin (oxidized form 4:2) <=> 3 H+ + NADPH + Ferredoxin (reduced form 4:2)  (cytosol)
Subsystem: Energy Metabolism

1. Laminaribiase
   H2O + Laminaribiose => 2 D-Glucose  (cytosol)
   Genes: WP_035076034.1 or WP_035079853.1
2. Laminarinase (extracellular)
   14 H2O + Laminarin (n=30 repeat units, beta -1,3 glc) => 15 Laminaribiose  (extracellular space)
   Genes: WP_051963416.1
Subsystem: Laminarine Metabolism

1. 2C-methyl-D-erythritol 2,4 cyclodiphosphate dehydratase
   2-C-methyl-D-erythritol 2,4-cyclodiphosphate + H+ => 1-hydroxy-2-methyl-2-(E)-butenyl 4-diphosphate + H2O  (cytosol)
   Genes: WP_035072353.1
Subsystem: Polyprenyl Metabolism

1. Methylmalonate-semialdehyde dehydrogenase (malonic semialdehyde), EC 1.2.1.27
   CoA + Malonate semialdehyde + NAD+ => Acetyl-CoA + CO2 + NADH  (cytosol)
   Genes: WP_035075367.1
Subsystem: Inositol Metabolism

1. Ammomnium proton dissociation
   H+ + Ammonia <=> Ammonium  (cytosol)
   Genes: none (spontaneous)
Subsystem: Other

1. Nucleoside-triphosphatase (ATP), EC 3.6.4.9
   ATP + H2O => ADP + H+ + Phosphate  (cytosol)
   Genes: WP_035071521.1 or WP_035081230.1 or WP_051964585.1
2. ATP maintenance requirement, EC 3.6.1.15, 3.6.1.3, 3.6.1.5
   ATP + H2O => ADP + H+ + Phosphate  (cytosol)
   Genes: none (spontaneous)
Subsystem: Biomass and maintenance functions

1. Nitrate reductase (ferredoxin)
   2 H+ + Nitrate + Ferredoxin (reduced form 4:2) => H2O + Nitrite + Ferredoxin (oxidized form 4:2)  (cytosol)
Subsystem: Nitrate Reduction Pathway

1. Pyruvate dehydrogenase (lipoamide), EC 1.2.4.1
   H+ + Pyruvate + Lipoamide => CO2 + S-Acetyldihydrolipoamide  (cytosol)
   Genes: WP_035074979.1
2. Pyruvate dehydrogenase (dihydrolipoamide) reversible, EC 2.3.1.12
   CoA + S-Acetyldihydrolipoamide <=> Acetyl-CoA + Dihydrolipoamide  (cytosol)
Subsystem: Gluconeogenesis

1. L-Phenylalanine,tetrahydrobiopterin:oxygen oxidoreductase (4-hydroxylating) Phenylalanine, tyrosine and tryptophan biosynthesis EC:1.14.16.1
   O2 + L-Phenylalanine + Tetrahydrobiopterin => H2O + L-Tyrosine + 6,7-Dihydrobiopterin  (cytosol)
   Genes: WP_035077213.1
Subsystem: Homogentisate Pathway

1. Propionyl-CoA carboxylase, EC 6.4.1.3
   ATP + Bicarbonate + Propanoyl-CoA => ADP + H+ + (S)-Methylmalonyl-CoA + Phosphate  (cytosol)
   Genes: WP_035080137.1
Subsystem: Propanoate metabolism

1. Polyphosphate kinase
   ATP + Diphosphate => ADP + Inorganic triphosphate  (cytosol)
   Genes: WP_035076264.1 or WP_035076971.1
2. Polyphosphate kinase
   ATP + Phosphate => ADP + Diphosphate  (cytosol)
   Genes: WP_035076264.1
Subsystem: Respiration

1. Pyridoxine oxidase, EC 1.4.3.5
   O2 + Pyridoxine => Hydrogen peroxide + Pyridoxal  (cytosol)
   Genes: WP_035073098.1 or WP_035074757.1
Subsystem: Vitamin B6 metabolism

1. Raffinose hydrolase, EC 3.2.1.26
   H2O + Raffinose => D-Fructose + Melibiose  (periplasm)
Subsystem: Alternate Carbon source

1. Ribitol transport in via proton symporter
   H+ [extracellular space] + Ribitol [extracellular space] => H+ [cytosol] + Ribitol [cytosol]
2. Ribitol dehydrogenase, EC 1.1.1.56
   NAD+ + Ribitol <=> H+ + NADH + D-Ribulose  (cytosol)
   Genes: WP_099052240.1
Subsystem: Pentose and glucuronate interconversions

1. D sorbitol transport in via proton symport
   H+ [extracellular space] + D-Sorbitol [extracellular space] => H+ [cytosol] + D-Sorbitol [cytosol]
   Genes: WP_035076508.1
Subsystem: Secondary transporters

1. Serine-pyruvate aminotransferase, EC 2.6.1.51
   Pyruvate + L-Serine <=> L-Alanine + Hydroxypyruvate  (cytosol)
Subsystem: Alanine, aspartate and glutamate metabolism

1. Succinyl-coA reductase (NADPH), EC 1.2.1.76
   H+ + NADPH + Succinyl-CoA <=> CoA + NADP+ + Succinic semialdehyde  (cytosol)
   Genes: WP_099052279.1
Subsystem: Oxidoreduction of electron transfer metabolites

1. Hydrogen peroxide reductase (thioredoxin), EC 1.11.1.16
   Hydrogen peroxide + Reduced thioredoxin => 2 H2O + Oxidized thioredoxin  (cytosol)
   Genes: (WP_018061274.1 and WP_035076926.1) or (WP_035076926.1 and WP_035081418.1)
Subsystem: Cofactor and Prosthetic Group Metabolism

1. Tryptophan transaminase, EC 2.6.1.27
   2-Oxoglutarate + L-Tryptophan <=> L-Glutamate + Indolepyruvate  (cytosol)
   Genes: WP_035071556.1 or WP_099052402.1
Subsystem: Tryptophan metabolism

1. UDP-N-acetyl-D-glucosamine 2-epimerase (Hydrolysis), EC 5.1.3.7
   H2O + UDP-N-acetyl-D-glucosamine => N-Acetyl-D-mannosamine + H+ + UDP  (cytosol)
   Genes: WP_035074085.1 or WP_051963934.1
Subsystem: Aminosugar metabolism

1. Toluene monooxygenase  pWW0, EC 1.14.13, 1.14.13.
   H+ + NADH + O2 + Toluene => H2O + NAD+ + Benzyl alcohol  (cytosol)
Subsystem: Aromatic Compounds Degradation, Toluene Pathway